Phenylalanine, tyrosine and tryptophan biosynthesis in Cyanidioschyzon merolae strain 10D
Subsystem of Path2Models BMID000000141432, a genome-scale metabolic model of Cyanidioschyzon merolae strain 10D. It holds 26 reactions and 19 genes.
The model assigns no subsystems; reactions are grouped by the KEGG pathway of their KEGG reaction, so a group may be only a fragment of its pathway. Arrows are two-way because the pipeline did not curate directions.

1. L-serine hydro-lyase [adding 1-C-(indol-3-yl)glycerol 3-phosphate; L-tryptophan and glyceraldehyde-3-phosphate-forming] (MNXR5139_i), EC 4.2.1.20
   H2O + D-glyceraldehyde 3-phosphate + L-tryptophan zwitterion <-> L-serine + (1S,2R)-1-C-(indol-3-yl)glycerol 3-phosphate(2-)  (intracellular)
   Genes: CYME_CMJ191C

2. 1-(2-Carboxyphenylamino)-1-deoxy-D-ribulose-5-phosphate carboxy-lyase(cyclizing) (MNXR3091_i), EC 4.1.1.48
   H(+) + 1-(2-carboxylatophenylamino)-1-deoxy-D-ribulose 5-phosphate(3-) <-> CO(2) + H2O + (1S,2R)-1-C-(indol-3-yl)glycerol 3-phosphate(2-)  (intracellular)
   Genes: CYME_CMJ081C or CYME_CMT240C

3. prephenate hydro-lyase (decarboxylating; phenylpyruvate-forming) (MNXR4404_i), EC 1.3.1.12, 4.2.1.51, 4.2.1.91
   H(+) + prephenate <-> CO(2) + H2O + keto-phenylpyruvate  (intracellular)
   Genes: CYME_CML204C

4. L-arogenate hydro-lyase (decarboxylating; L-phenylalanine-forming) (MNXR8552_i), EC 4.2.1.51, 4.2.1.91
   H(+) + L-arogenate(1-) <-> CO(2) + H2O + L-phenylalanine  (intracellular)
   Genes: CYME_CML204C

5. L-Phenylalanine:2-oxoglutarate aminotransferase (MNXR32168_i), EC 2.6.1.1, 2.6.1.24, 2.6.1.42, 2.6.1.5, 2.6.1.57, 2.6.1.58, 2.6.1.60, 2.6.1.7, 2.6.1.9
   2-oxoglutarate + L-phenylalanine <-> keto-phenylpyruvate + L-glutamate  (intracellular)
   Genes: CYME_CMT439C or CYME_CMT533C or CYME_CMC148C

6. L-tyrosine:2-oxoglutarate aminotransferase (MNXR32524_i), EC 2.6.1.1, 2.6.1.5, 2.6.1.57, 2.6.1.9
   2-oxoglutarate + L-tyrosine zwitterion <-> 3-(4-hydroxyphenyl)pyruvate + L-glutamate  (intracellular)
   Genes: CYME_CMT533C or CYME_CMC148C or CYME_CMT439C

7. L-Tyrosine:oxygen oxidoreductase (deaminating) (MNXR14134_i), EC 1.4.3.2
   H(+) + H2O + dioxygen + L-tyrosine zwitterion <-> H(+) + NH4(+) + 3-(4-hydroxyphenyl)pyruvate + hydrogen peroxide  (intracellular)
   Genes: CYME_CMC148C or CYME_CMT439C or CYME_CMT533C

8. L-tyrosine:pyruvate aminotransferase (MNXR18726_i), EC 2.6.1.58
   pyruvate + L-tyrosine zwitterion <-> 3-(4-hydroxyphenyl)pyruvate + L-alanine zwitterion  (intracellular)
   Genes: CYME_CMC148C or CYME_CMT439C or CYME_CMT533C

9. L-phenylalanine:pyruvate aminotransferase (MNXR8072_i), EC 2.6.1.58
   pyruvate + L-phenylalanine <-> keto-phenylpyruvate + L-alanine zwitterion  (intracellular)
   Genes: CYME_CMC148C or CYME_CMT439C or CYME_CMT533C

10. L-phenylalanine:NAD+ oxidoreductase (deaminating) (MNXR7121_i), EC 1.4.1.20, 1.4.1.9
   H2O + NAD(+) + L-phenylalanine <-> H(+) + NADH(2-) + NH4(+) + keto-phenylpyruvate  (intracellular)
   Genes: CYME_CMC148C or CYME_CMT439C or CYME_CMT533C

11. shikimate:NAD+ 3-oxidoreductase (MNXR56274_i), EC 1.1.1.-, 1.1.1.25, 1.1.1.282
   H(+) + NADH(2-) + 3-Dehydroshikimate <-> shikimate + NAD(+)  (intracellular)
   Genes: CYME_CMK269C

12. ATP:shikimate 3-phosphotransferase (MNXR4842_i), EC 2.7.1.71
   H(+) + 3-phosphoshikimate + ADP <-> ATP + shikimate  (intracellular)
   Genes: CYME_CMT093C

13. Shikimate:NADP+ 3-oxidoreductase (MNXR55917_i), EC 1.1.1.25, 1.1.1.282
   H(+) + NADPH + 3-Dehydroshikimate <-> NADP(+) + shikimate  (intracellular)
   Genes: CYME_CMK269C

14. Shikimate:pyrroloquinoline-quinone 3-oxidoreductase (MNXR59365_i), EC 1.1.5.8, 1.1.99.25
   3-Dehydroshikimate + pyrroloquinoline quinol(3-) <-> pyrroloquinoline quinone + shikimate  (intracellular)
   Genes: CYME_CMK269C

15. chorismate pyruvate-lyase (amino-accepting; anthranilate-forming) (MNXR729_i), EC 4.1.3.27
   H(+) + anthranilate + H2O + pyruvate <-> NH4(+) + chorismate(2-)  (intracellular)
   Genes: CYME_CMN228C

16. 5-O-(1-Carboxyvinyl)-3-phosphoshikimate phosphate-lyase (chorismate-forming) (MNXR1160_i), EC 4.2.3.5
   chorismate(2-) + phosphate <-> 5-O-(1-carboxylatovinyl)-3-phosphonatoshikimate  (intracellular)
   Genes: CYME_CME064C

17. Phosphoenolpyruvate:3-phosphoshikimate 5-O-(1-carboxyvinyl)-transferase (MNXR4464_i), EC 2.5.1.19
   3-phosphoshikimate + phosphoenolpyruvate <-> 5-O-(1-carboxylatovinyl)-3-phosphonatoshikimate + phosphate  (intracellular)
   Genes: CYME_CMA048C

18. Chorismate pyruvate-lyase (amino-accepting) (MNXR32743_i), EC 4.1.3.27
   H(+) + anthranilate + pyruvate + L-glutamate <-> chorismate(2-) + L-glutamine zwitterion  (intracellular)
   Genes: CYME_CMN228C

19. Chorismate pyruvatemutase (MNXR1159_i), EC 5.4.99.5
   chorismate(2-) <-> prephenate  (intracellular)
   Genes: CYME_CMQ210C

20. L-Phenylalanine:oxygen oxidoreductase (deaminating) (MNXR10200_i), EC 1.4.3.2
   H2O + dioxygen + L-phenylalanine <-> NH4(+) + keto-phenylpyruvate + hydrogen peroxide  (intracellular)
   Genes: CYME_CMC148C or CYME_CMT439C or CYME_CMT533C

21. L-Phenylalanine,tetrahydrobiopterin:oxygen oxidoreductase (4-hydroxylating) (MNXR4243_i), EC 1.14.16.1
   5,6,7,8-tetrahydrobiopterin + dioxygen + L-phenylalanine <-> H2O + D-erythro-7,8-dihydrobiopterin + L-tyrosine zwitterion  (intracellular)
   Genes: CYME_CMJ066C

22. L-serine hydro-lyase (adding indole; L-tryptophan-forming) (MNXR5140_i), EC 4.2.1.122, 4.2.1.20
   H2O + L-tryptophan zwitterion <-> indole + L-serine  (intracellular)
   Genes: CYME_CMJ191C

23. Phosphoenolpyruvate:D-erythrose-4-phosphate C-(1-carboxyvinyl)transferase (phosphate hydrolysing, 2-carboxy-2-oxoethyl-forming) (MNXR1486_i), EC 2.5.1.54, 4.1.2.15
   H2O + D-erythrose 4-phosphate(2-) + phosphoenolpyruvate <-> 7-phospho-2-dehydro-3-deoxy-D-arabino-heptonate + phosphate  (intracellular)
   Genes: CYME_CMQ120C or CYME_CMT165C

24. 2-Dehydro-3-deoxy-D-arabino-heptonate 7-phosphate phosphate-lyase (cyclyzing) (MNXR1594_i), EC 4.2.3.4, 4.6.1.3
   (-)-3-dehydroquinate + phosphate <-> 7-phospho-2-dehydro-3-deoxy-D-arabino-heptonate  (intracellular)
   Genes: CYME_CMK011C or CYME_CMP183C

25. N-(5-Phospho-D-ribosyl)anthranilate:pyrophosphate phosphoribosyl-transferase (MNXR55047_i), EC 2.4.2.18
   anthranilate + 5-phosphoribosyl diphosphate <-> diphosphate(3-) + N-(5-phosphonato-beta-D-ribosyl)anthranilate  (intracellular)
   Genes: CYME_CMC098C

26. 3-Dehydroquinate hydro-lyase (MNXR55233_i), EC 4.2.1.10
   H2O + 3-Dehydroshikimate <-> (-)-3-dehydroquinate  (intracellular)
   Genes: CYME_CMK269C

Genes: CYME_CMT533C, CYME_CMC148C, CYME_CMT439C, CYME_CMJ191C, CYME_CMJ066C, CYME_CMQ120C, CYME_CMT165C, CYME_CME064C, CYME_CMJ081C, CYME_CMT240C, CYME_CMC098C, CYME_CMN228C, CYME_CMQ210C, CYME_CML204C, CYME_CMA048C, CYME_CMT093C, CYME_CMK269C, CYME_CMK011C, CYME_CMP183C